# Protein translocation > chloroplast > outer envelope insertion system > chaperone (AKR2)

Organism: Oryza alta
Source: MapMan bin assignment (PLAZA 5.0)

Genes assigned to this bin (5):
- GWHGAZTO027633
- GWHGAZTO052255
- GWHGAZTO077490
- GWHGAZTO096142
- GWHGAZTO098663

Identifier: 23.1.1.1
Parent bin: Protein translocation > chloroplast > outer envelope insertion system
